# Protein biosynthesis > ribosome biogenesis > large ribosomal subunit (LSU) > LSU processome > pre-60S ribosomal subunit nuclear export > NOC export complexes > component NOC1/SWA2

Organism: Manihot esculenta
Source: MapMan bin assignment (MapMan store resource 540)

Genes assigned to this bin (1):
- LOC110622839 (CCAAT/enhancer-binding protein zeta)

Identifier: 17.1.2.2.2.1.1
Parent bin: Protein biosynthesis > ribosome biogenesis > large ribosomal subunit (LSU) > LSU processome > pre-60S ribosomal subunit nuclear export > NOC export complexes
